A KEGG organism pathway
Organism: Burkholderia orbicola (Prokaryotes > Bacteria > Betaproteobacteria > Burkholderia)
Derived from the reference map by orthology, which does not show that the pathway is active here.

## Reaction sequence 1 (genes listed for only part of it)
Step 1: Toluene => Benzyl alcohol. Reaction R02550. No gene is listed for this step.
Step 2: Benzyl alcohol => Benzaldehyde. Benzyl alcohol + NAD+ <=> Benzaldehyde + NADH + H+ (R01763, EC 1.1.1.90). Catalysed by aryl-alcohol dehydrogenase: Bcenmc03_6119.
Step 3: Benzaldehyde => Benzoate. Benzaldehyde + NAD+ + H2O <=> Benzoate + NADH + H+ (R01419, EC 1.2.1.28). Catalysed by benzaldehyde dehydrogenase (NAD): Bcenmc03_2606, Bcenmc03_6120.

## Further reactions
  3-Hydroxybenzaldehyde => 3-Hydroxybenzoate. 3-Hydroxybenzaldehyde + NAD+ + H2O <=> 3-Hydroxybenzoate + NADH + H+ (R07667, EC 1.2.1.28). Catalysed by benzaldehyde dehydrogenase (NAD): Bcenmc03_2606, Bcenmc03_6120.
  4-Hydroxybenzaldehyde => 4-Hydroxybenzoate. 4-Hydroxybenzaldehyde + NAD+ + H2O <=> 4-Hydroxybenzoate + NADH + H+ (R01293, EC 1.2.1.28). Catalysed by benzaldehyde dehydrogenase (NAD): Bcenmc03_2606, Bcenmc03_6120.
  4-Methylcatechol => 3-Methyl-cis,cis-hexadienedioate. 4-Methylcatechol + Oxygen <=> 3-Methyl-cis,cis-hexadienedioate (R05299, EC 1.13.11.1). Catalysed by catechol 1,2-dioxygenase: Bcenmc03_3754, Bcenmc03_6130.
  3-Methyl-cis,cis-hexadienedioate => 4-Methylmuconolactone. 4-Methylmuconolactone <=> 3-Methyl-cis,cis-hexadienedioate (R05300, EC 5.5.1.1). Catalysed by muconate cycloisomerase: Bcenmc03_3753.
  3-Methyl-cis,cis-hexadienedioate <=> 3-Methylmuconolactone (R09229, EC 5.5.1.1). Catalysed by muconate cycloisomerase: Bcenmc03_3753.
  3-Chloro-2-methyldienelactone => 3-Chloro-2-methylmaleylacetate. 3-Chloro-2-methyldienelactone + H2O <=> 3-Chloro-2-methylmaleylacetate (R09220, EC 3.1.1.45). Catalysed by carboxymethylenebutenolidase: Bcenmc03_0258, Bcenmc03_3653, Bcenmc03_6359, Bcenmc03_6683.
  2-Chloro-5-methyl-cis-dienelactone => 2-Chloro-5-methylmaleylacetate. 2-Chloro-5-methyl-cis-dienelactone + H2O <=> 2-Chloro-5-methylmaleylacetate (R09222, EC 3.1.1.45). Catalysed by carboxymethylenebutenolidase: Bcenmc03_0258, Bcenmc03_3653, Bcenmc03_6359, Bcenmc03_6683.
  2-Chloro-5-methylmaleylacetate => 5-Methylmaleylacetate. 2-Chloro-5-methylmaleylacetate + NADH + H+ <=> 5-Methylmaleylacetate + NAD+ + Hydrochloric acid (R09223, EC 1.3.1.32). Catalysed by maleylacetate reductase: Bcenmc03_1325, Bcenmc03_4085.
  5-Methylmaleylacetate => 2-Methyl-3-oxoadipate. 5-Methylmaleylacetate + NADH + H+ <=> 2-Methyl-3-oxoadipate + NAD+ (R09224, EC 1.3.1.32). Catalysed by maleylacetate reductase: Bcenmc03_1325, Bcenmc03_4085.

The pathway described above: Toluene degradation - Burkholderia orbicola
KEGG pathway bcm00623
Class: Metabolism > Xenobiotics biodegradation and metabolism
